Adenosylcobalamin biosynthesis in Natronobacterium haloterrestre

Class: Cofactor biosynthesis. Proteins placed by automatic annotation (unreviewed entries).

Sub-pathway: cob(II)yrinate a,c-diamide from sirohydrochlorin (anaerobic route)
Step 10 of 10: cobyrinate a,c-diamide synthase (glutamine-hydrolyzing) (EC 6.3.5.11). Genes: cbiA (SAMN05444422_104257, A0A1I1GEL6)
  cob(II)yrinate + 2 L-glutamine + 2 ATP + 2 H2O = cob(II)yrinate a,c diamide + 2 L-glutamate + 2 ADP + 2 phosphate + 2 H(+) [RHEA:26289]

Sub-pathway: adenosylcobalamin from cob(II)yrinate a,c-diamide
Step 7 of 7: adenosylcobinamide-GDP ribazoletransferase (EC 2.7.8.26). Genes: cobS (SAMN05444422_102507, A0A1I1ER64)
  alpha-ribazole 5'-phosphate + adenosylcob(III)inamide-GDP = adenosylcob(III)alamin 5'-phosphate + GMP + H(+) [RHEA:23560]
  alpha-ribazole + adenosylcob(III)inamide-GDP = adenosylcob(III)alamin + GMP + H(+) [RHEA:16049]

Not placed at a step:
Member: threonine-phosphate decarboxylase (EC 4.1.1.81). Genes: SAMN05444422_102504 (A0A1I1EQW7)
  O-phospho-L-threonine + H(+) = (R)-1-aminopropan-2-yl phosphate + CO2 [RHEA:11492]
Other members. Genes: cobD (SAMN05444422_102508, A0A1I1EL84), cobQ (SAMN05444422_103352, A0A1I1FHK1), SAMN05444422_104254 (A0A1I1GDF6), SAMN05444422_104263 (A0A1I1GEQ1), SAMN05444422_104253 (A0A1I1GEV8), SAMN05444422_104262 (A0A1I1GKW0)
